Folate biosynthesis - Syntrophus aciditrophicus
KEGG pathway sat00790
Organism: Syntrophus aciditrophicus (Prokaryotes > Bacteria > Thermodesulfobacteriota > Syntrophus)
The steps and any description are KEGG's general ones. This genome's genes are matched to them by orthology.
Class: Metabolism > Metabolism of cofactors and vitamins

[PreQ1 biosynthesis, GTP => 7-Aminomethyl-7-deazaguanine (module M00988, complete in this genome)]
(1) GTP => Formamidopyrimidine nucleoside triphosphate. GTP + H2O <=> Formamidopyrimidine nucleoside triphosphate (R00428, EC 3.5.4.16). Catalysed by GTP cyclohydrolase IB: SYN_01308.
(2) Formamidopyrimidine nucleoside triphosphate => 2,5-Diaminopyrimidine nucleoside triphosphate. Formamidopyrimidine nucleoside triphosphate + H2O <=> 2,5-Diaminopyrimidine nucleoside triphosphate + Formate (R05046, EC 3.5.4.16). Catalysed by GTP cyclohydrolase IB: SYN_01308.
(3) 2,5-Diaminopyrimidine nucleoside triphosphate <=> 2,5-Diamino-6-(5'-triphosphoryl-3',4'-trihydroxy-2'-oxopentyl)-amino-4-oxopyrimidine (R05048, EC 3.5.4.16). Catalysed by GTP cyclohydrolase IB: SYN_01308.
(4) 2,5-Diamino-6-(5'-triphosphoryl-3',4'-trihydroxy-2'-oxopentyl)-amino-4-oxopyrimidine => 7,8-Dihydroneopterin 3'-triphosphate. 7,8-Dihydroneopterin 3'-triphosphate + H2O <=> 2,5-Diamino-6-(5'-triphosphoryl-3',4'-trihydroxy-2'-oxopentyl)-amino-4-oxopyrimidine (R04639, EC 3.5.4.16). Catalysed by GTP cyclohydrolase IB: SYN_01308.
(5) 7,8-Dihydroneopterin 3'-triphosphate => 6-Carboxy-5,6,7,8-tetrahydropterin. 7,8-Dihydroneopterin 3'-triphosphate + H2O <=> 6-Carboxy-5,6,7,8-tetrahydropterin + Acetaldehyde + Triphosphate (R09959, EC 4.1.2.50). Catalysed by 6-pyruvoyltetrahydropterin/6-carboxytetrahydropterin synthase: SYN_01559.
(6) 6-Carboxy-5,6,7,8-tetrahydropterin => 7-Carboxy-7-carbaguanine. 6-Carboxy-5,6,7,8-tetrahydropterin <=> 7-Carboxy-7-carbaguanine + Ammonia (R10002, EC 4.3.99.3). Catalysed by 7-carboxy-7-deazaguanine synthase: SYN_01560.
(7) 7-Carboxy-7-carbaguanine => 7-Cyano-7-carbaguanine. 2 ATP + Ammonia + 7-Carboxy-7-carbaguanine <=> 2 AMP + 2 Diphosphate + 7-Cyano-7-carbaguanine (R09978, EC 6.3.4.20). Catalysed by 7-cyano-7-deazaguanine synthase: SYN_01561.
(8) 7-Cyano-7-carbaguanine => 7-Aminomethyl-7-carbaguanine. 7-Aminomethyl-7-carbaguanine + 2 NADP+ <=> 7-Cyano-7-carbaguanine + 2 NADPH + 2 H+ (R07605, EC 1.7.1.13). Catalysed by 7-cyano-7-deazaguanine reductase: SYN_01967.

[Further reactions]
- 6-(Hydroxymethyl)-7,8-dihydropterin => 6-Hydroxymethyl-7,8-dihydropterin diphosphate. ATP + 6-(Hydroxymethyl)-7,8-dihydropterin <=> AMP + 6-Hydroxymethyl-7,8-dihydropterin diphosphate (R03503, EC 2.7.6.3). Catalysed by 2-amino-4-hydroxy-6-hydroxymethyldihydropteridine diphosphokinase: SYN_02163.
- 6-(Hydroxymethyl)-7,8-dihydropterin => Dihydropteroate. 6-(Hydroxymethyl)-7,8-dihydropterin + 4-Aminobenzoate <=> Dihydropteroate + H2O (R03066, EC 2.5.1.15). Catalysed by dihydropteroate synthase: SYN_02778; dihydropteroate synthase type 1: SYN_02578.
- 6-Hydroxymethyl-7,8-dihydropterin diphosphate => Dihydropteroate. 6-Hydroxymethyl-7,8-dihydropterin diphosphate + 4-Aminobenzoate <=> Diphosphate + Dihydropteroate (R03067, EC 2.5.1.15). Catalysed by dihydropteroate synthase: SYN_02778; dihydropteroate synthase type 1: SYN_02578.
- Dihydropteroate => Dihydrofolate. ATP + Dihydropteroate + L-Glutamate <=> ADP + Orthophosphate + Dihydrofolate (R02237, EC 6.3.2.12, 6.3.2.17). Catalysed by dihydrofolate synthase / folylpolyglutamate synthase: SYN_01606.
- GTP => 2,5-Diamino-6-(5-phospho-D-ribosylamino)pyrimidin-4(3H)-one. GTP + 4 H2O <=> Formate + 2,5-Diamino-6-(5-phospho-D-ribosylamino)pyrimidin-4(3H)-one + 2 Orthophosphate (R00425, EC 3.5.4.25). Catalysed by 3,4-dihydroxy 2-butanone 4-phosphate synthase / GTP cyclohydrolase II: SYN_02371.
- 7,8-Dihydroneopterin 3'-triphosphate => 6-Pyruvoyltetrahydropterin. 7,8-Dihydroneopterin 3'-triphosphate <=> 6-Pyruvoyltetrahydropterin + Triphosphate (R04286, EC 4.2.3.12). Catalysed by 6-pyruvoyltetrahydropterin/6-carboxytetrahydropterin synthase: SYN_01559.
- GTP => (8S)-3',8-Cyclo-7,8-dihydroguanosine 5'-triphosphate. GTP + S-Adenosyl-L-methionine + Reduced acceptor <=> (8S)-3',8-Cyclo-7,8-dihydroguanosine 5'-triphosphate + 5'-Deoxyadenosine + L-Methionine + Acceptor (R09394, EC 4.1.99.22). Catalysed by GTP 3',8-cyclase: SYN_00381, SYN_01960.
- (8S)-3',8-Cyclo-7,8-dihydroguanosine 5'-triphosphate => Precursor Z. (8S)-3',8-Cyclo-7,8-dihydroguanosine 5'-triphosphate + H2O <=> Precursor Z + Diphosphate (R11372, EC 4.6.1.17). Catalysed by cyclic pyranopterin monophosphate synthase: SYN_02926.
- 4-(beta-D-Ribofuranosyl)aniline 5'-phosphate + 6-Hydroxymethyl-7,8-dihydropterin diphosphate => N-[(7,8-Dihydropterin-6-yl)methyl]-4-(beta-D-ribofuranosyl)aniline 5'-phosphate. 6-Hydroxymethyl-7,8-dihydropterin diphosphate + 4-(beta-D-Ribofuranosyl)aniline 5'-phosphate <=> N-[(7,8-Dihydropterin-6-yl)methyl]-4-(beta-D-ribofuranosyl)aniline 5'-phosphate + Diphosphate (R10339, EC 2.5.1.105). Catalysed by 7,8-dihydropterin-6-yl-methyl-4-(beta-D-ribofuranosyl)aminobenzene 5'-phosphate synthase: SYN_01177.
- Tetrahydrofolate <=> THF-L-glutamate. ATP + Tetrahydrofolate + L-Glutamate <=> ADP + Orthophosphate + THF-L-glutamate (R00942, EC 6.3.2.17). Catalysed by dihydrofolate synthase / folylpolyglutamate synthase: SYN_01606.
- THF-polyglutamate <=> THF-polyglutamate. ATP + THF-polyglutamate(n) + L-Glutamate <=> ADP + Orthophosphate + THF-polyglutamate(n+1) (R04241, EC 6.3.2.17). Catalysed by dihydrofolate synthase / folylpolyglutamate synthase: SYN_01606.

[Compounds on the reference map, across all species]
GTP; Tetrahydrofolate; 5-Phospho-alpha-D-ribose 1-diphosphate; 4-Hydroxybenzoate; Chorismate; Glycolaldehyde; Dihydrobiopterin; Tetrahydrobiopterin; Dihydrofolate; Folate; 4-Aminobenzoate; Sepiapterin; Dihydropteroate; 5,6,7,8-Tetrahydromethanopterin; 6-(Hydroxymethyl)-7,8-dihydropterin; 2,5-Diamino-6-(5-phospho-D-ribosylamino)pyrimidin-4(3H)-one; Pyrimidodiazepine; 7,8-Dihydrobiopterin; THF-polyglutamate; 6-Pyruvoyltetrahydropterin; 6-Lactoyl-5,6,7,8-tetrahydropterin; 6-Hydroxymethyl-7,8-dihydropterin diphosphate; 7,8-Dihydroneopterin; 7,8-Dihydroneopterin 3'-triphosphate; Formamidopyrimidine nucleoside triphosphate; 2,5-Diaminopyrimidine nucleoside triphosphate; Molybdopterin; Dihydroneopterin phosphate; Neopterin; 7,8-Dihydromethanopterin; 2,5-Diamino-6-(5'-triphosphoryl-3',4'-trihydroxy-2'-oxopentyl)-amino-4-oxopyrimidine; Biopterin; THF-L-glutamate; 4-Amino-4-deoxychorismate; 4a-Hydroxytetrahydrobiopterin; 7-Cyano-7-carbaguanine; 7-Aminomethyl-7-carbaguanine; Molybdoenzyme molybdenum cofactor; Precursor Z; Tetrahydrosarcinapterin; Adenylated molybdopterin; Guanylyl molybdenum cofactor; 6-Carboxy-5,6,7,8-tetrahydropterin; 7-Carboxy-7-carbaguanine; L-threo-Tetrahydrobiopterin; 4-(beta-D-Ribofuranosyl)aniline 5'-phosphate; N-[(7,8-Dihydropterin-6-yl)methyl]-4-(beta-D-ribofuranosyl)aniline 5'-phosphate; 7,8-Dihydroneopterin 2'-phosphate; 7,8-Dihydroneopterin 2',3'-cyclic phosphate; 5,6,7,8-Tetrahydromonapterin; 7,8-Dihydromonapterin; 7,8-Dihydroxanthopterin; 7,8-Dihydromonapterin 3'-triphosphate; 4-(beta-D-Ribofuranosyl)phenol 5'-phosphate; (8S)-3',8-Cyclo-7,8-dihydroguanosine 5'-triphosphate; Cytidylyl molybdenum cofactor; Thio-molybdenum cofactor; 6-(1'-Hydroxy-2'-oxopropyl)-tetrahydropterin

[Modules complete in this genome]
- Molybdenum cofactor biosynthesis, GTP => molybdenum cofactor (M00880)
- PreQ1 biosynthesis, GTP => 7-Aminomethyl-7-deazaguanine (M00988)

[Related pathways]
- Purine metabolism; Benzoate degradation; Phenylalanine, tyrosine and tryptophan biosynthesis; One carbon pool by folate; Methane metabolism
